A KEGG organism pathway
Organism: Nipponia nippon (crested ibis) (Eukaryotes > Animals > Birds > other Neoaves)
Derived from the reference map by orthology, which does not show that the pathway is active here.

Reactions:
* Starch => D-Glucose. Starch + H2O <=> D-Glucose + Starch (R01790, EC 3.2.1.3). Catalysed by maltase-glucoamylase: 104009172.
* Maltose => D-Glucose. Maltose + H2O <=> 2 D-Glucose (R00028, EC 3.2.1.20). Catalysed by alpha-glucosidase: 104010791; maltase-glucoamylase: 104009172; lysosomal alpha-glucosidase: GAA (104014328); neutral alpha-glucosidase C: GANC (104020436).
* Dextrin => D-Glucose. Dextrin + H2O <=> D-Glucose + Dextrin (R01791, EC 3.2.1.3). Catalysed by maltase-glucoamylase: 104009172.
* Sucrose => D-Glucose + D-Fructose. Sucrose + H2O <=> D-Fructose + D-Glucose (R00801, EC 3.2.1.20). Catalysed by alpha-glucosidase: 104010791; maltase-glucoamylase: 104009172; lysosomal alpha-glucosidase: GAA; neutral alpha-glucosidase C: GANC.

This pathway is Starch and sucrose metabolism - Nipponia nippon (crested ibis).
KEGG pathway nni00500
Class: Metabolism > Carbohydrate metabolism

Modules complete in this genome:
* Glycogen degradation, glycogen => glucose-6P (M00855)
* Glycogen biosynthesis, glucose-1P => glycogen/starch (M00854)
